# Scf02124.g25665 targets

Organism: Utricularia gibba
Source: PlantRegMap
Method: promoter motif matches that lie in conserved elements or pass the FunTFBS conservation filter

Targets with a functional binding site (FunTFBS) (4):
Scf00160.g11021, Scf00160.g11022, Scf00309.g15198, Scf00309.g15211

Targets with a motif in a conserved element (27):
Scf00059.g6141, Scf00031.g3874, Scf00802.g21891, Scf00005.g1018, Scf00099.g8395, Scf00213.g12756, Scf00481.g18365, Scf00095.g8197, Scf00546.g19302, Scf00134.g10061, Scf00029.g3697, Scf00432.g17572, Scf00486.g18452, Scf00173.g11490, Scf00460.g18058, Scf00268.g14228, Scf00134.g10060, Scf00050.g5461, Scf00443.g17766, Scf00008.g1368, Scf00340.g15818, Scf00272.g14327, Scf00303.g15061, Scf00563.g19485, Scf00303.g15060,
Scf00007.g1331, Scf00536.g19150
